L-arginine biosynthesis in Clostridium fungisolvens

Class: Amino-acid biosynthesis. Proteins placed by automatic annotation (unreviewed entries).

Sub-pathway: N(2)-acetyl-L-ornithine from L-glutamate
Step 1 of 4: amino-acid N-acetyltransferase (EC 2.3.1.1); glutamate N-acetyltransferase (EC 2.3.1.35). Genes: argJ (bsdtw1_03777, A0A6V8SK65)
  L-glutamate + acetyl-CoA = N-acetyl-L-glutamate + CoA + H(+) [RHEA:24292]
  N(2)-acetyl-L-ornithine + L-glutamate = N-acetyl-L-glutamate + L-ornithine [RHEA:15349]
Step 2 of 4: acetylglutamate kinase (EC 2.7.2.8). Genes: argB (bsdtw1_03776, A0A6V8SQY3)
  N-acetyl-L-glutamate + ATP = N-acetyl-L-glutamyl 5-phosphate + ADP [RHEA:14629]
Step 3 of 4: N-acetyl-gamma-glutamyl-phosphate reductase (EC 1.2.1.38). Genes: argC (bsdtw1_03778, A0A6V8SL44)
  N-acetyl-L-glutamate 5-semialdehyde + phosphate + NADP(+) = N-acetyl-L-glutamyl 5-phosphate + NADPH + H(+) [RHEA:21588]
Step 4 of 4: acetylornithine transaminase (EC 2.6.1.11). Genes: argD (bsdtw1_03775, A0A6V8SKC5)
  N(2)-acetyl-L-ornithine + 2-oxoglutarate = N-acetyl-L-glutamate 5-semialdehyde + L-glutamate [RHEA:18049]

Sub-pathway: carbamoyl phosphate from bicarbonate
Step 1 of 1: carbamoyl-phosphate synthase (glutamine-hydrolyzing) (EC 6.3.5.5). Genes: carA (bsdtw1_04271, A0A6V8SS56)
  hydrogencarbonate + L-glutamine + 2 ATP + H2O = carbamoyl phosphate + L-glutamate + 2 ADP + phosphate + 2 H(+) [RHEA:18633]
  L-glutamine + H2O = L-glutamate + NH4(+) [RHEA:15889]
Step 1 of 1: carbamoyl-phosphate synthase (glutamine-hydrolyzing) (EC 6.3.5.5); carbamoyl-phosphate synthase (ammonia) (EC 6.3.4.16). Genes: carB (bsdtw1_04270, A0A6V8SLM3)
  hydrogencarbonate + L-glutamine + 2 ATP + H2O = carbamoyl phosphate + L-glutamate + 2 ADP + phosphate + 2 H(+) [RHEA:18633]
  hydrogencarbonate + NH4(+) + 2 ATP = carbamoyl phosphate + 2 ADP + phosphate + 2 H(+) [RHEA:18029]

Sub-pathway: L-arginine from L-ornithine and carbamoyl phosphate
Step 2 of 3: argininosuccinate synthase (EC 6.3.4.5). Genes: argG (bsdtw1_03780, A0A6V8SM56)
  L-citrulline + L-aspartate + ATP = 2-(N(omega)-L-arginino)succinate + AMP + diphosphate + H(+) [RHEA:10932]
Step 3 of 3: argininosuccinate lyase (EC 4.3.2.1). Genes: argH (bsdtw1_03779, A0A6V8SLJ9)
  2-(N(omega)-L-arginino)succinate = fumarate + L-arginine [RHEA:24020]

Not placed at a step:
Other members. Genes: argR (bsdtw1_02797, A0A6V8SPA2)
